# Predicted complex HEMK1-MTRFR-XDH
Organism: Homo sapiens
Complex Portal accession: CPX-11129

Components:
XDH (Xanthine dehydrogenase/oxidase, UniProt P47989)
MTRFR (Mitochondrial translation release factor in rescue, UniProt Q9H3J6)
HEMK1 (MTRF1L release factor glutamine methyltransferase, UniProt Q9Y5R4)

hu.MAP: huMAP3_04771.1
Evidence: machine learning method evidence used in automatic assertion (ECO:0008004)